Entner-Doudoroff pathway in Sulfitobacter noctilucicola

Class: Carbohydrate metabolism. Proteins placed by automatic annotation (unreviewed entries).

Member: phosphogluconate dehydratase (EC 4.2.1.12). Genes: edd (GGR93_002796, A0A7W6MAI6)
  6-phospho-D-gluconate = 2-dehydro-3-deoxy-6-phospho-D-gluconate + H2O [RHEA:17277]
